MapMan bin: Secondary metabolism > terpenoids > isoprenyl diphosphate biosynthesis > geranyl diphosphate synthase complex > regulatory subunit SSU/IDS12
Species: Musa acuminata
Database: MapMan bin assignment (PLAZA 5.0)
Identifier: 9.1.3.1.2
Parent bin: Secondary metabolism > terpenoids > isoprenyl diphosphate biosynthesis > geranyl diphosphate synthase complex

Genes assigned to this bin (1):
- Ma11_g01170
